Pathway: Fructose and mannose metabolism - Streptomyces cyclosori cg36
KEGG pathway aliq00051
Organism: Streptomyces cyclosori cg36
Projected from a reference pathway through KEGG orthologs, so not all of it need apply to this organism.
Only part of this genome's gene assignments is listed here.
Class: Metabolism > Carbohydrate metabolism

Reactions
* D-Glyceraldehyde 3-phosphate <=> Glycerone phosphate (R01015, EC 5.3.1.1). Catalysed by triosephosphate isomerase (TIM): tpiA (AB5J87_26565).
